Vesicle trafficking > exocytic trafficking > cross-kingdom extracellular vesicle trafficking > regulatory protein (TET8/9)
Solanum lycopersicum, MapMan bin assignment (MapMan store resource 539)

Identifier: 22.4.4.1
Parent bin: Vesicle trafficking > exocytic trafficking > cross-kingdom extracellular vesicle trafficking

Genes assigned to this bin (2):
- LOC101252464 (tetraspanin-8)
- LOC101258870 (tetraspanin-8-like protein)
